Glycerophospholipid metabolism in Candidatus Nanopelagicus limnae

Class: Membrane lipid metabolism. Proteins placed by automatic annotation (unreviewed entries).

Member: glycerol-3-phosphate dehydrogenase [NAD(P)(+)] (EC 1.1.1.94); glycerol-3-phosphate dehydrogenase (NAD(+)) (EC 1.1.1.8). Genes: gpsA (B1s21122_04120, A0A249JYD4)
  sn-glycerol 3-phosphate + NAD(+) = dihydroxyacetone phosphate + NADH + H(+) [RHEA:11092]
  sn-glycerol 3-phosphate + NADP(+) = dihydroxyacetone phosphate + NADPH + H(+) [RHEA:11096]
